A KEGG organism pathway
Organism: Methanobrevibacter ruminantium (Prokaryotes > Archaea > Methanobacteriota > Methanobrevibacter)
Projected from a reference pathway through KEGG orthologs, so not all of it need apply to this organism.

[Reactions]
  L-Tyrosine <=> 3-(4-Hydroxyphenyl)pyruvate. L-Tyrosine + 2-Oxoglutarate <=> 3-(4-Hydroxyphenyl)pyruvate + L-Glutamate (R00734, EC 2.6.1.1, 2.6.1.9). Catalysed by aspartate aminotransferase: mru_0826, mru_0506; histidinol-phosphate aminotransferase: hisC (mru_0454).
  L-Tyrosine => Tyramine. L-Tyrosine <=> Tyramine + CO2 (R00736, EC 4.1.1.25). Catalysed by tyrosine decarboxylase / aspartate 1-decarboxylase: mfnA (mru_1896).
  3,4-Dihydroxyphenylethyleneglycol <=> 3,4-Dihydroxymandelaldehyde. 3,4-Dihydroxyphenylethyleneglycol + NAD+ <=> 3,4-Dihydroxymandelaldehyde + NADH + H+ (R04880, EC 1.1.1.1). Catalysed by alcohol dehydrogenase, propanol-preferring: adh2 (mru_1847).

The pathway described above: Tyrosine metabolism - Methanobrevibacter ruminantium
KEGG pathway mru00350
Class: Metabolism > Amino acid metabolism
